Organism: Chinchilla lanigera
Source: Rat Genome Database Pathway Ontology annotations
Evidence codes: ISO sequence orthology

Genes annotated directly: ISO from SMPDB (20):
Gpx1 Ptgs1 Ephx2 Ptgs2 Ptgis Pla2g4b Alox5 Alox15b Ltc4s Ggt1 LOC102026028 Ptgds Prxl2b LOC102028874 Ptges Alox15 Lta4h Tbxas1 Alox12b Cbr1

Pathway: valdecoxib pharmacodynamics pathway
The pathway of valdecoxib-target interaction and of the biochemical or physiological responses to drug. The drug is a selective cyclooxygenase-2 inhibitor. Currently, the prodrug parecoxib is being used as valdecoxib has been removed from the market because its side effects risks.
Identifier: PW:0001696
Parent terms: is a valdecoxib drug pathway
